Organism: Thermoleptolyngbya sichuanensis A183, genome GCF_013177315.1 (Cyanobacteriota); 4 of 10 orthologous groups of one pathway present.

- AcoB, Pyruvate/2-oxoglutarate/acetoin dehydrogenase complex, dehydrogenase (E1) component, beta subunit (COG0022; EC 1.2.4.1): HPC62_RS13875 (WP_172356594.1, 327 aa)
  N(6)-[(R)-lipoyl]-L-lysyl-[protein] + pyruvate + H(+) = N(6)-[(R)-S(8)-acetyldihydrolipoyl]-L-lysyl-[protein] + CO2
- AceF, Pyruvate/2-oxoglutarate dehydrogenase complex, dihydrolipoamide acyltransferase (E2) component (COG0508; EC 2.3.1.12): HPC62_RS22225 (WP_172358567.1, 438 aa)
  N(6)-[(R)-dihydrolipoyl]-L-lysyl-[protein] + acetyl-CoA = N(6)-[(R)-S(8)-acetyldihydrolipoyl]-L-lysyl-[protein] + CoA
- AcoA, TPP-dependent pyruvate or acetoin dehydrogenase subunit alpha (COG1071; EC 1.2.4.1): HPC62_RS06740 (WP_172354317.1, 342 aa)
  N(6)-[(R)-lipoyl]-L-lysyl-[protein] + pyruvate + H(+) = N(6)-[(R)-S(8)-acetyldihydrolipoyl]-L-lysyl-[protein] + CO2
- PflD, Pyruvate-formate lyase (COG1882; EC 2.3.1.54): HPC62_RS18705 (WP_172358031.1, 753 aa)
  formate + acetyl-CoA = pyruvate + CoA
Not found in this genome: PorA (COG0674), PorB (COG1013), PorG (COG1014), PorD (COG1144), AceE (COG2609), PDC1 (COG3961)

Pathway or system: Pyruvate oxidation.
